One subsystem of Pedobacter_sp__Leaf194_SEED_model (roschlec/phdproject), a genome-scale metabolic model of Pedobacter sp. Leaf194: 3 reactions and 2 genes.
The model file names no subsystems; reactions are grouped by the subsystem or pathway that their identifiers have in BiGG, VMH, KEGG or MetaCyc, so a group may be only a fragment of its pathway.

- H2O + Inositol 1-phosphate => Phosphate + L-Inositol in the cytosol_0. 1D myo Inositol 1 phosphate phosphohydrolase (EC 3.1.3.25), encoded by fig|1736297.5.peg.3488.
- H2O + Inositol 4-phosphate => Phosphate + L-Inositol in the cytosol_0. 1D myo Inositol 4 phosphate phosphohydrolase (EC 3.1.3.25), encoded by fig|1736297.5.peg.3488.
- ATP + Ins(1,4,5)P3 <=> ADP + Inositol 1,3,4,5-tetrakisphosphate in the cytosol_0. ATP:1D-myo-inositol-1,4,5-trisphosphate 3-phosphotransferase (EC 2.7.1.127), encoded by fig|1736297.5.peg.963.

Genes: fig|1736297.5.peg.3488, fig|1736297.5.peg.963

Subsystem: Inositol phosphate metabolism